Tricarboxylic acid cycle in Actinacidiphila glaucinigra

Class: Carbohydrate metabolism. Proteins placed by automatic annotation (unreviewed entries).

Sub-pathway: isocitrate from oxaloacetate
Step 1 of 2: citrate synthase (unknown stereospecificity) (EC 2.3.3.16); citrate (Si)-synthase (EC 2.3.3.1). Genes: SAMN05216252_104384 (A0A239D5V8), SAMN05216252_112180 (A0A239JBJ0)
  oxaloacetate + acetyl-CoA + H2O = citrate + CoA + H(+) [RHEA:16845]
Step 2 of 2: aconitate hydratase (EC 4.2.1.3). Genes: SAMN05216252_103335 (A0A239C2J1)
  citrate = D-threo-isocitrate [RHEA:10336]

Sub-pathway: succinyl-CoA from 2-oxoglutarate (dehydrogenase route)
Step 1 of 1: dihydrolipoyllysine-residue succinyltransferase (EC 2.3.1.61); oxoglutarate dehydrogenase (succinyl-transferring) (EC 1.2.4.2); 2-hydroxy-3-oxoadipate synthase (EC 2.2.1.5); 2-oxoglutarate decarboxylase (EC 4.1.1.71). Genes: SAMN05216252_108374 (A0A239HHB0)
  N(6)-[(R)-dihydrolipoyl]-L-lysyl-[protein] + succinyl-CoA = N(6)-[(R)-S(8)-succinyldihydrolipoyl]-L-lysyl-[protein] + CoA [RHEA:15213]
  N(6)-[(R)-lipoyl]-L-lysyl-[protein] + 2-oxoglutarate + H(+) = N(6)-[(R)-S(8)-succinyldihydrolipoyl]-L-lysyl-[protein] + CO2 [RHEA:12188]
  glyoxylate + 2-oxoglutarate + H(+) = 2-hydroxy-3-oxoadipate + CO2 [RHEA:14341]
  2-oxoglutarate + H(+) = succinate semialdehyde + CO2 [RHEA:10524]

Sub-pathway: succinate from succinyl-CoA (ligase route)
Step 1 of 1: succinate--CoA ligase (ADP-forming) (EC 6.2.1.5); succinate--CoA ligase (GDP-forming) (EC 6.2.1.4). Genes: sucD (SAMN05216252_106467, A0A239FF12), sucC (SAMN05216252_106468, A0A239FFF9), sucC (SAMN05216252_1462, A0A239NSB9), sucD (SAMN05216252_1463, A0A239NT81)
  succinate + ATP + CoA = succinyl-CoA + ADP + phosphate [RHEA:17661]
  GTP + succinate + CoA = succinyl-CoA + GDP + phosphate [RHEA:22120]

Sub-pathway: fumarate from succinate (eukaryal route)
Step 1 of 1: succinate dehydrogenase (EC 1.3.5.1). Genes: SAMN05216252_106420 (A0A239FBP5)
  a quinone + succinate = fumarate + a quinol [RHEA:40523]

Sub-pathway: (S)-malate from fumarate
Step 1 of 1: fumarate hydratase (EC 4.2.1.2). Genes: fumC (SAMN05216252_106211, A0A239EZN8)
  (S)-malate = fumarate + H2O [RHEA:12460]

Not placed at a step:
Other members. Genes: SAMN05216252_102318 (A0A239B1V0), SAMN05216252_104385 (A0A239D5X7), SAMN05216252_105247 (A0A239DZZ4)
